Organism: Betta splendens. Proteins placed by automatic annotation (unreviewed entries).

Sub-pathway: L-glutamate from L-proline
Step 2 of 2: L-glutamate gamma-semialdehyde dehydrogenase (EC 1.2.1.88). Genes: aldh4a1 (A0A6P7MMI0)
  L-glutamate 5-semialdehyde + NAD(+) + H2O = L-glutamate + NADH + 2 H(+) [RHEA:30235]

Pathway: L-proline degradation into L-glutamate (amino-acid degradation) in Betta splendens.
